L-cysteine biosynthesis in Gadus morhua

Class: Amino-acid biosynthesis. Proteins placed by automatic annotation (unreviewed entries).

Sub-pathway: L-cysteine from L-homocysteine and L-serine
Step 1 of 2: cystathionine beta-synthase (EC 4.2.1.22). Genes: LOC115542984 (A0A8C4ZAG7), ENSGMOG00000034400.1 (A0A8C5A1K1)
  L-homocysteine + L-serine = L,L-cystathionine + H2O [RHEA:10112]
Step 2 of 2: cystathionine gamma-lyase (EC 4.4.1.1); homocysteine desulfhydrase (EC 4.4.1.2). Genes: CTH (A0A8C4ZN22)
  L,L-cystathionine + H2O = 2-oxobutanoate + L-cysteine + NH4(+) [RHEA:14005]
  L-homocysteine + H2O = 2-oxobutanoate + hydrogen sulfide + NH4(+) + H(+) [RHEA:14501]
  L-homoserine = 2-oxobutanoate + NH4(+) [RHEA:24923]
  L-cysteine + H2O = hydrogen sulfide + pyruvate + NH4(+) + H(+) [RHEA:24931]
  L-selenocystathionine + H2O = L-selenocysteine + 2-oxobutanoate + NH4(+) [RHEA:31151]
Step 2 of 2: cystathionine gamma-lyase (EC 4.4.1.1); homocysteine desulfhydrase (EC 4.4.1.2). Genes: CTH (A0A8C5A3Q0)
  L,L-cystathionine + H2O = 2-oxobutanoate + L-cysteine + NH4(+) [RHEA:14005]
  L-homoserine = 2-oxobutanoate + NH4(+) [RHEA:24923]
  L-homocysteine + H2O = 2-oxobutanoate + hydrogen sulfide + NH4(+) + H(+) [RHEA:14501]
  L-cysteine + H2O = hydrogen sulfide + pyruvate + NH4(+) + H(+) [RHEA:24931]
  L-selenocystathionine + H2O = L-selenocysteine + 2-oxobutanoate + NH4(+) [RHEA:31151]
Step 2 of 2: cystathionine gamma-lyase (EC 4.4.1.1); homocysteine desulfhydrase (EC 4.4.1.2). Genes: CTH (A0A8C5AK43)
  L,L-cystathionine + H2O = 2-oxobutanoate + L-cysteine + NH4(+) [RHEA:14005]
  L-homoserine = 2-oxobutanoate + NH4(+) [RHEA:24923]
  L-cysteine + H2O = hydrogen sulfide + pyruvate + NH4(+) + H(+) [RHEA:24931]
  L-homocysteine + H2O = 2-oxobutanoate + hydrogen sulfide + NH4(+) + H(+) [RHEA:14501]
  L-selenocystathionine + H2O = L-selenocysteine + 2-oxobutanoate + NH4(+) [RHEA:31151]
Step 2 of 2: cystathionine gamma-lyase (EC 4.4.1.1); homocysteine desulfhydrase (EC 4.4.1.2). Genes: CTH (A0A8C5CFM0)
  L,L-cystathionine + H2O = 2-oxobutanoate + L-cysteine + NH4(+) [RHEA:14005]
  L-cysteine + H2O = hydrogen sulfide + pyruvate + NH4(+) + H(+) [RHEA:24931]
  L-homoserine = 2-oxobutanoate + NH4(+) [RHEA:24923]
  L-homocysteine + H2O = 2-oxobutanoate + hydrogen sulfide + NH4(+) + H(+) [RHEA:14501]
  L-selenocystathionine + H2O = L-selenocysteine + 2-oxobutanoate + NH4(+) [RHEA:31151]
